Lipids in Mycobacterium setense DSM 45070
Subsystem of EMBL GEMs Mycobacterium setense DSM 45070, a genome-scale metabolic model of Mycobacterium setense DSM 45070. It holds 5 reactions and 4 genes.
The model file names no subsystems; reactions are grouped by the subsystem or pathway that their identifiers have in BiGG, VMH, KEGG or MetaCyc, so a group may be only a fragment of its pathway.

1. Acetyl CoA C acyltransferase  decanoyl CoA, EC 2.3.1.16
   Acetyl-CoA + Decanoyl CoA <-> 3-Oxododecanoyl-CoA + CoA  (cytosol)
   Genes: WP_039324102.1

2. Acetyl CoA C acyltransferase  dodecanoyl CoA
   Acetyl-CoA + Dodecanoyl CoA n C120CoA <-> 3-Oxotetradecanoyl-CoA + CoA  (cytosol)
   Genes: WP_039324102.1

3. Acyl CoA dehydrogenase  2 methylbutnoyl CoA, EC 1.3.99.2
   O2 + 2 2-Methylbutanoyl-CoA -> 2 H2O + 2 Trans-2-Methylbut-2-enoyl-CoA  (cytosol)
   Genes: WP_039378512.1 or WP_039380868.1

4. Acyl CoA dehydrogenase  decanoyl CoA, EC 1.1.1, 1.3.99.3
   NAD+ + Decanoyl CoA <-> Trans-Dec-2-enoyl-CoA + H+ + NADH  (cytosol)
   Genes: WP_039317520.1

5. Acyl CoA dehydrogenase  dodecanoyl CoA
   NAD+ + Dodecanoyl CoA n C120CoA <-> H+ + NADH + Trans Dodec 2 enoyl CoA  (cytosol)
   Genes: WP_039317520.1